Valine, leucine and isoleucine biosynthesis - Haliotis rufescens (red abalone)
KEGG pathway hrf00290
Organism: Haliotis rufescens (red abalone) (Eukaryotes > Animals > other Protostomes > Mollusks)
Derived from the reference map by orthology, which does not show that the pathway is active here.
Class: Metabolism > Amino acid metabolism

Reactions:
3-Methyl-2-oxobutanoic acid => L-Valine. L-Valine + 2-Oxoglutarate <=> 3-Methyl-2-oxobutanoic acid + L-Glutamate (R01214, EC 2.6.1.42). Catalysed by branched-chain amino acid aminotransferase: 124112911.
(S)-3-Methyl-2-oxopentanoic acid => L-Isoleucine. L-Isoleucine + 2-Oxoglutarate <=> (S)-3-Methyl-2-oxopentanoic acid + L-Glutamate (R02199, EC 2.6.1.42). Catalysed by branched-chain amino acid aminotransferase: 124112911.
L-Threonine => 2-Oxobutanoate. L-Threonine <=> 2-Oxobutanoate + Ammonia (R00996, EC 4.3.1.19). Catalysed by threonine dehydratase: 124116716; L-serine/L-threonine ammonia-lyase: 124114057.
L-Leucine <=> 4-Methyl-2-oxopentanoate. L-Leucine + 2-Oxoglutarate <=> 4-Methyl-2-oxopentanoate + L-Glutamate (R01090, EC 2.6.1.42). Catalysed by branched-chain amino acid aminotransferase: 124112911.

Compounds on the reference map, across all species:
Pyruvate; Acetyl-CoA; 2-Oxobutanoate; L-Leucine; 3-Methyl-2-oxobutanoic acid; L-Valine; L-Threonine; 4-Methyl-2-oxopentanoate; L-Isoleucine; (S)-3-Methyl-2-oxopentanoic acid; 2-Methylmaleate; alpha-Isopropylmalate; (R)-2-Methylmalate; 2-Isopropylmaleate; 3-Hydroxy-3-methyl-2-oxobutanoic acid; (2S)-2-Isopropyl-3-oxosuccinate; (R)-2,3-Dihydroxy-3-methylbutanoate; (2R,3S)-3-Isopropylmalate; (S)-2-Aceto-2-hydroxybutanoate; (R)-2,3-Dihydroxy-3-methylpentanoate; (S)-2-Acetolactate; D-erythro-3-Methylmalate; (R)-3-Hydroxy-3-methyl-2-oxopentanoate

Related pathways:
Glycine, serine and threonine metabolism; Valine, leucine and isoleucine degradation; Pyruvate metabolism
